Fatty acid biosynthesis in Clostridium liquoris

Class: Lipid metabolism. Proteins placed by automatic annotation (unreviewed entries).

Member: beta-ketoacyl-[acyl-carrier-protein] synthase III (EC 2.3.1.180); branched-chain beta-ketoacyl-[acyl-carrier-protein] synthase (EC 2.3.1.300). Genes: fabH (CLLI_07690, A0A2T0B6X2)
  malonyl-[ACP] + acetyl-CoA + H(+) = 3-oxobutanoyl-[ACP] + CO2 + CoA [RHEA:12080]
  2-methylpropanoyl-CoA + malonyl-[ACP] + H(+) = 4-methyl-3-oxopentanoyl-[ACP] + CO2 + CoA [RHEA:42268]
  3-methylbutanoyl-CoA + malonyl-[ACP] + H(+) = 5-methyl-3-oxohexanoyl-[ACP] + CO2 + CoA [RHEA:42272]
  (2S)-2-methylbutanoyl-CoA + malonyl-[ACP] + H(+) = (4S)-4-methyl-3-oxohexanoyl-[ACP] + CO2 + CoA [RHEA:42276]
Member: 3-oxoacyl-[acyl-carrier-protein] reductase (EC 1.1.1.100). Genes: fabG_1 (CLLI_07650, A0A2T0B6P2)
  a (3R)-hydroxyacyl-[ACP] + NADP(+) = a 3-oxoacyl-[ACP] + NADPH + H(+) [RHEA:17397]
Member: beta-ketoacyl-[acyl-carrier-protein] synthase I (EC 2.3.1.41); beta-ketoacyl-[acyl-carrier-protein] synthase II (EC 2.3.1.179). Genes: fabF (CLLI_07640, A0A2T0B6M7)
  a fatty acyl-[ACP] + malonyl-[ACP] + H(+) = a 3-oxoacyl-[ACP] + holo-[ACP] + CO2 [RHEA:22836]
  (9Z)-hexadecenoyl-[ACP] + malonyl-[ACP] + H(+) = 3-oxo-(11Z)-octadecenoyl-[ACP] + holo-[ACP] + CO2 [RHEA:55040]
Other members. Genes: acpP_2 (CLLI_07680, A0A2T0B6S1), accB (CLLI_07630, A0A2T0B6Y5), acpP_1 (CLLI_04500, A0A2T0B8T9)
